Pyrimidine salvage in Phnomibacter ginsenosidimutans SB-02

Genome GCF_009740285.1 (Bacteroidota); 8 of 11 orthologous groups present.

- Cdd, Cytidine deaminase (COG0295; EC 3.5.4.5): GLV81_RS13450 (WP_157479327.1, 161 aa)
- SsnA, Cytosine deaminase (COG0402; EC 3.5.4.1): GLV81_RS00555 (WP_157475920.1, 389 aa)
- Upp, Uracil phosphoribosyltransferase (COG0035; EC 2.4.2.9): GLV81_RS13935 (WP_157479407.1, 216 aa)
- PyrR, Uracil phosphoribosyltransferase (COG2065; EC 2.4.2.9): GLV81_RS08190 (WP_157478439.1, 173 aa), GLV81_RS11260 (WP_157478953.1, 164 aa)
- NrdB, Ribonucleotide reductase beta subunit (COG0208; EC 1.17.4.1): GLV81_RS10195 (WP_246186380.1, 339 aa)
- NrdA, Ribonucleotide reductase alpha subunit (COG0209; EC 1.17.4.1): GLV81_RS10200 (WP_157478774.1, 799 aa), GLV81_RS14600 (WP_246186029.1, 1047 aa)
- Tdk, Thymidine kinase (COG1435; EC 2.7.1.21): GLV81_RS09300 (WP_157478623.1, 191 aa)
- Udp, Uridine phosphorylase (COG2820; EC 2.4.2.3): GLV81_RS07610 (WP_157478257.1, 292 aa)
Not found in this genome: Udk (COG0572), DeoA (COG0213), URH1 (COG1957)
